L-arginine biosynthesis in Ferroglobus placidus DSM 10642

Class: Amino-acid biosynthesis. Proteins placed by automatic annotation (unreviewed entries).

Sub-pathway: N(2)-acetyl-L-ornithine from L-glutamate
Step 1 of 4: amino-acid N-acetyltransferase (EC 2.3.1.1); glutamate N-acetyltransferase (EC 2.3.1.35). Genes: argJ (Ferp_2343, D3S1J7)
  L-glutamate + acetyl-CoA = N-acetyl-L-glutamate + CoA + H(+) [RHEA:24292]
  N(2)-acetyl-L-ornithine + L-glutamate = N-acetyl-L-glutamate + L-ornithine [RHEA:15349]
Step 2 of 4: acetylglutamate kinase (EC 2.7.2.8). Genes: argB (Ferp_2236, D3S0X1)
  N-acetyl-L-glutamate + ATP = N-acetyl-L-glutamyl 5-phosphate + ADP [RHEA:14629]
Step 3 of 4: N-acetyl-gamma-glutamyl-phosphate reductase (EC 1.2.1.38). Genes: argC (Ferp_0927, D3RX80)
  N-acetyl-L-glutamate 5-semialdehyde + phosphate + NADP(+) = N-acetyl-L-glutamyl 5-phosphate + NADPH + H(+) [RHEA:21588]

Sub-pathway: carbamoyl phosphate from bicarbonate
Step 1 of 1: carbamoyl-phosphate synthase (glutamine-hydrolyzing) (EC 6.3.5.5). Genes: carA (Ferp_0318, D3S2G8)
  hydrogencarbonate + L-glutamine + 2 ATP + H2O = carbamoyl phosphate + L-glutamate + 2 ADP + phosphate + 2 H(+) [RHEA:18633]
  L-glutamine + H2O = L-glutamate + NH4(+) [RHEA:15889]
Step 1 of 1: carbamoyl-phosphate synthase (glutamine-hydrolyzing) (EC 6.3.5.5); carbamoyl-phosphate synthase (ammonia) (EC 6.3.4.16). Genes: carB (Ferp_0317, D3S2G7)
  hydrogencarbonate + L-glutamine + 2 ATP + H2O = carbamoyl phosphate + L-glutamate + 2 ADP + phosphate + 2 H(+) [RHEA:18633]
  hydrogencarbonate + NH4(+) + 2 ATP = carbamoyl phosphate + 2 ADP + phosphate + 2 H(+) [RHEA:18029]

Sub-pathway: L-arginine from L-ornithine and carbamoyl phosphate
Step 2 of 3: argininosuccinate synthase (EC 6.3.4.5). Genes: argG (Ferp_0194, D3S1S3)
  L-citrulline + L-aspartate + ATP = 2-(N(omega)-L-arginino)succinate + AMP + diphosphate + H(+) [RHEA:10932]
Step 3 of 3: argininosuccinate lyase (EC 4.3.2.1). Genes: argH (Ferp_0879, D3RX34)
  2-(N(omega)-L-arginino)succinate = fumarate + L-arginine [RHEA:24020]
